BH3-only proteins associate with and inactivate anti-apoptotic BCL-2 members

Organism: Gallus gallus
Source: Reactome R-GGA-111453; GO: positive regulation of intrinsic apoptotic signaling pathway (GO:2001244)

Inferred computationally, by protein orthology, from the curated human pathway; names of forms and residue numbers follow that pathway's proteins.

References, PMID: 11463392, 11546872, 10807576, 12624108, 7834748

Parent pathway: Intrinsic Pathway for Apoptosis

Steps (the source gives no order):

1. BH3-only proteins associate with and inactivate anti-apoptotic BCL-2
Inputs: Bcl-2 interacting BH-3 only proteins + BCL2
Outputs: Bcl2:BH3-only protein complex
Location: mitochondrial outer membrane
Where:
  Bcl-2 interacting BH-3 only proteins = any of phospho-MEI1, p-BMF, PMAIP1
  phospho-MEI1: with phosphorylated residue
  p-BMF: with phosphorylated residue
  Bcl2:BH3-only protein complex = complex of Bcl-2 interacting BH-3 only proteins, BCL2
References, PMID: 11463392, 11546872, 10807576, 12624108, 7834748, 10198631
Follows, from another pathway: Translocation of tBID to mitochondria (in Activation of BID and translocation to mitochondria); Translocation of PMAIP1 (NOXA) to mitochondria (in Activation of NOXA and translocation to mitochondria); Translocation of BIM to mitochondria (in Activation of BIM and translocation to mitochondria); Translocation of BMF to mitochondria (in Activation of BMF and translocation to mitochondria)

2. BCL2 binds BCL2 antagonists
Inputs: BCL2 [mitochondrial outer membrane] + BCL2 antagonists [cytosol]
Outputs: BCL2:BCL2 antagonists [mitochondrial outer membrane]
Where:
  BCL2 antagonists = any of venetoclax, navitoclax, ABT-737
  venetoclax = venetoclax [Guide to Pharmacology:8318]
  navitoclax = navitoclax [Guide to Pharmacology:8319]
  ABT-737 = ABT-737 [Guide to Pharmacology:8320]
  BCL2:BCL2 antagonists = complex of BCL2, BCL2 antagonists
References, PMID: 18309326, 30537511, 23291630, 30972300, 18451170, 17256834, 24346116, 30671383, 18591385

3. Sequestration of tBID by BCL-2
Inputs: BCL2 + MYS-BID(61-195)
Outputs: tBID:BCL-2
Location: mitochondrial outer membrane
Where:
  MYS-BID(61-195): with myristoylated residue
  tBID:BCL-2 = complex of BCL2, MYS-BID(61-195)
References, PMID: 12624108
Follows, from another pathway: Translocation of tBID to mitochondria (in Activation of BID and translocation to mitochondria)

4. BH3 only proteins associate with and inactivate anti-apoptotic BCL-XL
Inputs: Bcl-XL interacting BH3-only proteins + BCL2L1
Outputs: Bcl-XL:BH3-only protein complex
Location: mitochondrial outer membrane
Where:
  Bcl-XL interacting BH3-only proteins = any of MYS-BID(61-195), PMAIP1, phospho-MEI1
  Bcl-XL:BH3-only protein complex = complex of Bcl-XL interacting BH3-only proteins, BCL2L1
References, PMID: 11463392, 10195903, 10807576, 12624108, 10198631
Follows, from another pathway: Translocation of tBID to mitochondria (in Activation of BID and translocation to mitochondria); Translocation of PMAIP1 (NOXA) to mitochondria (in Activation of NOXA and translocation to mitochondria); Translocation of BIM to mitochondria (in Activation of BIM and translocation to mitochondria)

Participating genes (6): BCL2, BCL2L1, BID, BMF, MEI1, PMAIP1